Teichoic acid biosynthesis - Janibacter cremeus
KEGG pathway jcr00552
Organism: Janibacter cremeus (Prokaryotes > Bacteria > Actinomycetota > Janibacter)
Genes are placed on KEGG's reference pathway by orthology. The organism may not use every step.
Class: Metabolism > Glycan biosynthesis and metabolism

Teichoic acids (TAs) are a class of cell surface glycopolymers found in the cell wall of Gram-positive bacteria. They are anionic polymers consisting of glycerol phosphate (GroP) or ribitol phosphate (RboP) repeat units linked by phosphodiester bonds. There are two types of teichoic acids: wall teichoic acid (WTA), which is attached to peptidoglycan by a disaccharide linkage unit, and lipoteichoic acid (LTA), which is attached to the plasma membrane by the Glc-DAG anchor. The repat units of both WTA and LTA may further be modified by glycosyl residues and/or D-alanine esters, generating structural variations.

Reactions
di-trans,poly-cis-Undecaprenyl diphosphate => di-trans,poly-cis-Undecaprenyl phosphate. di-trans,poly-cis-Undecaprenyl diphosphate + H2O <=> di-trans,poly-cis-Undecaprenyl phosphate + Orthophosphate (R05627, EC 3.6.1.27). Catalysed by undecaprenyl-diphosphatase: O9K63_06810.
UDP-N-acetyl-D-glucosamine + di-trans,poly-cis-Undecaprenyl phosphate => N-Acetyl-alpha-D-glucosaminyl-diphospho-ditrans,octacis-undecaprenol. UDP-N-acetyl-D-glucosamine + di-trans,poly-cis-Undecaprenyl phosphate <=> N-Acetyl-alpha-D-glucosaminyl-diphospho-ditrans,octacis-undecaprenol + UMP (R12859, EC 2.7.8.33). Catalysed by UDP-GlcNAc:undecaprenyl-phosphate/decaprenyl-phosphate GlcNAc-1-phosphate transferase: O9K63_00665.

Compounds on the reference map, across all species
UDP-N-acetyl-alpha-D-glucosamine; Choline; D-Alanine; CDP-choline; Phosphatidylglycerol; CDP-glycerol; Choline phosphate; 1,2-Diacyl-sn-glycerol; CDP-ribitol; di-trans,poly-cis-Undecaprenyl diphosphate; UDP-2-acetamido-4-dehydro-2,6-dideoxyglucose; di-trans,poly-cis-Undecaprenyl phosphate; N-Acetyl-beta-D-mannosaminyl-(1->4)-N-acetyl-alpha-D-glucosaminyl-diphospho-ditrans,octacis-undecaprenol; UDP-D-glucose; UDP-D-galactose; UDP-N-acetyl-D-glucosamine; UDP-N-acetyl-D-galactosamine; UDP-N-acetyl-D-mannosamine; beta-GlcNAc-P-undecaprenol; N-Acetyl-alpha-D-glucosaminyl-diphospho-ditrans,octacis-undecaprenol; 4-O-[(2R)-1-Glycerophospho]-N-acetyl-beta-D-mannosaminyl-(1->4)-N-acetyl-alpha-D-glucosaminyl-diphospho-ditrans,octacis-undecaprenol; PolyGroP-WTA; alpha-Glycosylated WTA; Und-PP-GlcNAc-ManNAc-GroP-RboP; PolyRboP-WTA; beta-Glycosylated WTA; (Ala)1 (Glc)1 (GlcNAc)1 (Gro)1 (ManNAc)1 (Rib-ol)2 (*)1 (P)3 (PP-Und)1; (GlcNAc)1 (Gro)2 (ManNAc)1 (P)2 (PP-Und)1; (GlcNAc)1 (Gro)2 (ManNAc)1 (Rib-ol)1 (*)1 (P)3 (PP-Und)1; alpha-O-GlcNAcylated WTA; (Ala)1 (GlcNAc)2 (Gro)2 (ManNAc)1 (Rib-ol)1 (*)1 (P)3 (PP-Und)1; beta-O-GlcNAcylated WTA; (Ala)1 (GlcNAc)2 (Gro)2 (ManNAc)1 (Rib-ol)1 (*)1 (P)3 (PP-Und)1; (GlcNAc)2 (Gro)2 (ManNAc)1 (Rib-ol)1 (*)1 (P)3 (PP-Und)1; (Ala)1 (GlcNAc)2 (Gro)2 (ManNAc)1 (Rib-ol)1 (*)1 (P)3 (PP-Und)1; (Ala)1 (Glc)1 (GlcNAc)1 (Gro)2 (ManNAc)1 (*)1 (P)2 (PP-Und)1; beta-Glc-DAG; Glc2-DAG; GroP-Glc2DAG; Polyglycerolphosphate lipoteichoic acid; (DAG)1 (Glc)2 (GlcNAc)1 (Gro)2 (*)1 (P)2; (Ala)1 (DAG)1 (Glc)2 (GlcNAc)1 (Gro)2 (*)1 (P)2; alpha-Glc-DAG; GalGlc-DAG; GroP-Gal-Glc-DAG; Polyglycerolphosphate lipoteichoic acid; Und-P-Gal; (DAG)1 (Gal)2 (Glc)1 (Gro)2 (*)1 (P)2; (Ala)1 (DAG)1 (Gal)2 (Glc)1 (Gro)2 (*)1 (P)2; UDP-AATGal; (FucNAc4N)1 (PP-Und)1; (FucNAc4N)1 (Glc)1 (PP-Und)1; (FucNAc4N)1 (Glc)1 (Rib-ol)1 (P)1 (PP-Und)1; (FucNAc4N)1 (GalNAc)1 (Glc)1 (Rib-ol)1 (P)1 (PP-Und)1; (FucNAc4N)1 (GalNAc)2 (Glc)1 (Rib-ol)1 (P)1 (PP-Und)1; (Cho)1 (FucNAc4N)1 (GalNAc)2 (Glc)1 (Rib-ol)1 (P)2 (PP-Und)1; (Cho)2 (FucNAc4N)1 (GalNAc)2 (Glc)1 (Rib-ol)1 (P)3 (PP-Und)1; (Cho)4 (FucNAc4N)2 (GalNAc)4 (Glc)2 (Rib-ol)2 (*)1 (P)6 (PP-Und)1; (Cho)4 (DAG)1 (FucNAc4N)2 (GalNAc)4 (Glc)3 (Rib-ol)2 (*)1 (P)6

Related pathways
Glycerolipid metabolism; Terpenoid backbone biosynthesis
